Organism: Olea europaea
Source: MapMan bin assignment (PLAZA 5.0)

Subgroup 1 (5):
Oeu010675.2, Oeu023684.3, Oeu043341.1, Oeu048340.1, Oeu055385.2

SMU complex (2):
Oeu000275.2, Oeu041809.2

Subgroup 3 (3):
Oeu024296.1 Oeu035959.1 Oeu057597.1

Subgroup 4 (5):
Oeu004136.2, Oeu025071.1, Oeu030127.2, Oeu042950.1, Oeu062011.2

Subgroup 5 (3):
Oeu018555.1, Oeu025432.1, Oeu023259.1

Subgroup 6 (4):
Oeu025612.1, Oeu029116.1, Oeu035163.1, Oeu037763.2

Subgroup 7 (5):
Oeu009858.1, Oeu025466.3, Oeu037043.1, Oeu047093.1, Oeu055187.1

Subgroup 8 (1):
Oeu041345.2

Regulatory kinase (2):
Oeu057624.1, Oeu033298.1

Subgroup 10 (2):
Oeu040987.2, Oeu027307.1

MapMan bin: RNA processing > pre-mRNA splicing > spliceosome-associated non-snRNP factor activities
Identifier: 16.2.6
Parent bin: RNA processing > pre-mRNA splicing
Child terms with annotated genes: RNA processing > pre-mRNA splicing > spliceosome-associated non-snRNP factor activities > splicing factor (SR30/34) (5); RNA processing > pre-mRNA splicing > spliceosome-associated non-snRNP factor activities > SMU splicing factor complex (2); RNA processing > pre-mRNA splicing > spliceosome-associated non-snRNP factor activities > splicing factor (SCL28/30/33) (3); RNA processing > pre-mRNA splicing > spliceosome-associated non-snRNP factor activities > splicing factor (RS31/40/41) (5); RNA processing > pre-mRNA splicing > spliceosome-associated non-snRNP factor activities > splicing factor (RSZ21/22) (3); RNA processing > pre-mRNA splicing > spliceosome-associated non-snRNP factor activities > splicing factor (RSZ32/33) (4); RNA processing > pre-mRNA splicing > spliceosome-associated non-snRNP factor activities > splicing factor (NSR) (5); RNA processing > pre-mRNA splicing > spliceosome-associated non-snRNP factor activities > splicing factor (PTB) (1); RNA processing > pre-mRNA splicing > spliceosome-associated non-snRNP factor activities > splicing regulatory kinase (PRP4K) (2); RNA processing > pre-mRNA splicing > spliceosome-associated non-snRNP factor activities > splicing factor (SLU7) (2)
